Betaine biosynthesis via choline pathway in Rhinocladiella mackenziei CBS 650.93

Class: Amine and polyamine biosynthesis. Proteins placed by automatic annotation (unreviewed entries).

Sub-pathway: betaine aldehyde from choline (monooxygenase route)
Step 1 of 1: choline monooxygenase (EC 1.14.15.7). Genes: Z518_10239 (A0A0D2FDD4), Z518_10003 (A0A0D2GRL5), Z518_07867 (A0A0D2GUE5), Z518_08608 (A0A0D2IH89), Z518_05787 (A0A0D2IP41), Z518_03242 (A0A0D2IYY0)
  choline + 2 reduced [2Fe-2S]-[ferredoxin] + O2 + 2 H(+) = betaine aldehyde hydrate + 2 oxidized [2Fe-2S]-[ferredoxin] + H2O [RHEA:17769]
